# Valine, leucine and isoleucine biosynthesis - Pseudoalteromonas agarivorans
KEGG pathway paga00290
Organism: Pseudoalteromonas agarivorans (Prokaryotes > Bacteria > other Gammaproteobacteria > Pseudoalteromonas)
Genes are placed on KEGG's reference pathway by orthology. The organism may not use every step.
Class: Metabolism > Amino acid metabolism

Valine/isoleucine biosynthesis, pyruvate => valine / 2-oxobutanoate => isoleucine (module M00019, complete in this genome):
1) Pyruvate => (S)-2-Acetolactate. (S)-2-Acetolactate + CO2 <=> 2 Pyruvate (R00226, EC 2.2.1.6). Catalysed by acetolactate synthase I/II/III large subunit: ilvB (PAGA_a0309), ilvB (PAGA_b0849); acetolactate synthase I/III small subunit: ilvH (PAGA_b0848); acetolactate synthase II small subunit: ilvM (PAGA_a0310).
2) (S)-2-Acetolactate <=> 3-Hydroxy-3-methyl-2-oxobutanoic acid (R05071, EC 1.1.1.86). Catalysed by ketol-acid reductoisomerase: ilvC (PAGA_a2741).
3) 3-Hydroxy-3-methyl-2-oxobutanoic acid <=> (R)-2,3-Dihydroxy-3-methylbutanoate. (R)-2,3-Dihydroxy-3-methylbutanoate + NADP+ <=> 3-Hydroxy-3-methyl-2-oxobutanoic acid + NADPH + H+ (R04440, EC 1.1.1.86). Catalysed by ketol-acid reductoisomerase: ilvC.
Alternative to steps 2-3: (S)-2-Acetolactate => (R)-2,3-Dihydroxy-3-methylbutanoate. (R)-2,3-Dihydroxy-3-methylbutanoate + NADP+ <=> (S)-2-Acetolactate + NADPH + H+ (R04439, EC 1.1.1.86). Catalysed by ketol-acid reductoisomerase: ilvC.
4) (R)-2,3-Dihydroxy-3-methylbutanoate => 3-Methyl-2-oxobutanoic acid. (R)-2,3-Dihydroxy-3-methylbutanoate <=> 3-Methyl-2-oxobutanoic acid + H2O (R04441, EC 4.2.1.9). Catalysed by dihydroxy-acid dehydratase: ilvD (PAGA_a0311).
5) 3-Methyl-2-oxobutanoic acid => L-Valine. L-Valine + 2-Oxoglutarate <=> 3-Methyl-2-oxobutanoic acid + L-Glutamate (R01214, EC 2.6.1.42). Catalysed by branched-chain amino acid aminotransferase: ilvE (PAGA_a1629).
6) New starting compound: 2-Oxobutanoate => (S)-2-Aceto-2-hydroxybutanoate. Pyruvate + 2-Oxobutanoate <=> (S)-2-Aceto-2-hydroxybutanoate + CO2 (R08648, EC 2.2.1.6). Catalysed by acetolactate synthase I/II/III large subunit: ilvB; acetolactate synthase I/III small subunit: ilvH; acetolactate synthase II small subunit: ilvM.
7) (S)-2-Aceto-2-hydroxybutanoate <=> (R)-3-Hydroxy-3-methyl-2-oxopentanoate (R05069, EC 1.1.1.86). Catalysed by ketol-acid reductoisomerase: ilvC.
8) (R)-3-Hydroxy-3-methyl-2-oxopentanoate <=> (R)-2,3-Dihydroxy-3-methylpentanoate. (R)-2,3-Dihydroxy-3-methylpentanoate + NADP+ <=> (R)-3-Hydroxy-3-methyl-2-oxopentanoate + NADPH + H+ (R05068, EC 1.1.1.86). Catalysed by ketol-acid reductoisomerase: ilvC.
9) (R)-2,3-Dihydroxy-3-methylpentanoate => (S)-3-Methyl-2-oxopentanoic acid. (R)-2,3-Dihydroxy-3-methylpentanoate <=> (S)-3-Methyl-2-oxopentanoic acid + H2O (R05070, EC 4.2.1.9). Catalysed by dihydroxy-acid dehydratase: ilvD.
10) (S)-3-Methyl-2-oxopentanoic acid => L-Isoleucine. L-Isoleucine + 2-Oxoglutarate <=> (S)-3-Methyl-2-oxopentanoic acid + L-Glutamate (R02199, EC 2.6.1.42). Catalysed by branched-chain amino acid aminotransferase: ilvE.

Leucine biosynthesis, 2-oxoisovalerate => 2-oxoisocaproate (module M00432, complete in this genome):
1) 3-Methyl-2-oxobutanoic acid + Acetyl-CoA => alpha-Isopropylmalate. alpha-Isopropylmalate + CoA <=> Acetyl-CoA + 3-Methyl-2-oxobutanoic acid + H2O (R01213, EC 2.3.3.13). Catalysed by 2-isopropylmalate synthase: leuA (PAGA_a3767).
2) alpha-Isopropylmalate <=> (2R,3S)-3-Isopropylmalate. alpha-Isopropylmalate <=> 2-Isopropylmaleate + H2O (R03968, EC 4.2.1.33). Catalysed by 3-isopropylmalate/(R)-2-methylmalate dehydratase large subunit: leuC (PAGA_a3765); 3-isopropylmalate/(R)-2-methylmalate dehydratase small subunit: leuD (PAGA_a3764). Then: (2R,3S)-3-Isopropylmalate <=> 2-Isopropylmaleate + H2O (R04001, EC 4.2.1.33). Catalysed by 3-isopropylmalate/(R)-2-methylmalate dehydratase large subunit: leuC; 3-isopropylmalate/(R)-2-methylmalate dehydratase small subunit: leuD.
3) (2R,3S)-3-Isopropylmalate => 4-Methyl-2-oxopentanoate. (2R,3S)-3-Isopropylmalate + NAD+ <=> (2S)-2-Isopropyl-3-oxosuccinate + NADH + H+ (R04426, EC 1.1.1.85). Catalysed by 3-isopropylmalate dehydrogenase: leuB (PAGA_a3766). Then: 4-Methyl-2-oxopentanoate + CO2 <=> (2S)-2-Isopropyl-3-oxosuccinate (R01652). Non-enzymatic.

Isoleucine biosynthesis, pyruvate => 2-oxobutanoate (module M00535, partly present):
1) Pyruvate => (R)-2-Methylmalate. Reaction R07399. No gene is listed for this step.
2) (R)-2-Methylmalate => 2-Methylmaleate. (R)-2-Methylmalate <=> 2-Methylmaleate + H2O (R03896, EC 4.2.1.35). Catalysed by 3-isopropylmalate/(R)-2-methylmalate dehydratase large subunit: leuC; 3-isopropylmalate/(R)-2-methylmalate dehydratase small subunit: leuD.
3) 2-Methylmaleate => D-erythro-3-Methylmalate. 2-Methylmaleate + H2O <=> D-erythro-3-Methylmalate (R03898, EC 4.2.1.35). Catalysed by 3-isopropylmalate/(R)-2-methylmalate dehydratase large subunit: leuC; 3-isopropylmalate/(R)-2-methylmalate dehydratase small subunit: leuD.
4) D-erythro-3-Methylmalate => 2-Oxobutanoate. 2-Oxobutanoate + CO2 + NADH + H+ <=> D-erythro-3-Methylmalate + NAD+ (R00994, EC 1.1.1.85). Catalysed by 3-isopropylmalate dehydrogenase: leuB.

Further reactions:
L-Threonine => 2-Oxobutanoate. L-Threonine <=> 2-Oxobutanoate + Ammonia (R00996, EC 4.3.1.19). Catalysed by threonine dehydratase: ilvA (PAGA_a0312).
3-Methyl-2-oxobutanoic acid <=> L-Valine. L-Valine + Pyruvate <=> 3-Methyl-2-oxobutanoic acid + L-Alanine (R01215, EC 2.6.1.66). Catalysed by valine--pyruvate aminotransferase: avtA (PAGA_a1781); alanine-synthesizing transaminase: alaA (PAGA_a2240).
3-Methyl-2-oxobutanoic acid => L-Valine. L-Valine + H2O + NAD+ <=> 3-Methyl-2-oxobutanoic acid + Ammonia + NADH + H+ (R01434, EC 1.4.1.9). Catalysed by leucine dehydrogenase: PAGA_a1489.
(S)-3-Methyl-2-oxopentanoic acid => L-Isoleucine. L-Isoleucine + NAD+ + H2O <=> (S)-3-Methyl-2-oxopentanoic acid + Ammonia + NADH + H+ (R02196, EC 1.4.1.9). Catalysed by leucine dehydrogenase: PAGA_a1489.
L-Leucine <=> 4-Methyl-2-oxopentanoate. L-Leucine + H2O + NAD+ <=> 4-Methyl-2-oxopentanoate + Ammonia + NADH + H+ (R01088, EC 1.4.1.9). Catalysed by leucine dehydrogenase: PAGA_a1489.
L-Leucine <=> 4-Methyl-2-oxopentanoate. L-Leucine + 2-Oxoglutarate <=> 4-Methyl-2-oxopentanoate + L-Glutamate (R01090, EC 2.6.1.42). Catalysed by branched-chain amino acid aminotransferase: ilvE.

Modules complete in this genome:
Valine/isoleucine biosynthesis, pyruvate => valine / 2-oxobutanoate => isoleucine (M00019)
Isoleucine biosynthesis, threonine => 2-oxobutanoate => isoleucine (M00570)
Leucine biosynthesis, 2-oxoisovalerate => 2-oxoisocaproate (M00432)
